Fructose and mannose metabolism - Coffea arabica (coffee)
KEGG pathway carb00051
Organism: Coffea arabica (coffee) (Eukaryotes > Plants > Eudicots > Madder family)
Derived from the reference map by orthology, which does not show that the pathway is active here.
Only part of this genome's gene assignments is listed here.
Class: Metabolism > Carbohydrate metabolism

Reactions:
  D-Fructose 6-phosphate <=> D-Mannose 6-phosphate. D-Mannose 6-phosphate <=> D-Fructose 6-phosphate (R00772, EC 5.3.1.8). Catalysed by mannose-6-phosphate isomerase: 113699275.
  D-Fructose => D-Fructose 6-phosphate. ATP + D-Fructose <=> ADP + D-Fructose 6-phosphate (R00760, EC 2.7.1.4). Catalysed by fructokinase: 113701166, 113724681, 113725094, 113729478, 140015620.
  D-Fructose 6-phosphate => D-Fructose 1,6-bisphosphate. ATP + D-Fructose 6-phosphate <=> ADP + D-Fructose 1,6-bisphosphate (R00756, EC 2.7.1.11). Catalysed by 6-phosphofructokinase 1: 113708966.
  D-Fructose 6-phosphate <=> D-Fructose 1,6-bisphosphate. Diphosphate + D-Fructose 6-phosphate <=> Orthophosphate + D-Fructose 1,6-bisphosphate (R00764, EC 2.7.1.90). Catalysed by diphosphate-dependent phosphofructokinase: 113712047.
  D-Fructose 1,6-bisphosphate <=> D-Glyceraldehyde 3-phosphate. D-Fructose 1,6-bisphosphate <=> Glycerone phosphate + D-Glyceraldehyde 3-phosphate (R01068, EC 4.1.2.13). Catalysed by fructose-bisphosphate aldolase, class I: 113695172, 140021506.
  D-Fructose 1-phosphate <=> Glycerone phosphate + D-Glyceraldehyde (R02568, EC 4.1.2.13). Catalysed by fructose-bisphosphate aldolase, class I: 113695172, 140021506.
  1,4-beta-D-Mannan => D-Mannose. 1,4-beta-D-Mannan + (n-1) H2O <=> n D-Mannose (R01332, EC 3.2.1.78). Catalysed by mannan endo-1,4-beta-mannosidase: 113694734, 113712052, 113713198, 113713502.
  ADP-mannose => D-Mannose 1-phosphate. ADP-mannose + H2O <=> AMP + D-Mannose 1-phosphate (R02677, EC 3.6.1.21). Catalysed by ADP-sugar diphosphatase: 113703070, 113706215.

Modules complete in this genome:
  GDP-Man biosynthesis, Fru-6P => GDP-Man (M01000)
